Fe-Mo cofactor biosynthesis in Methanococcus voltae A3

Class: Cofactor biosynthesis. Proteins placed by automatic annotation (unreviewed entries).

Other members. Genes: Mvol_0437 (D7DSI7), Mvol_0696 (D7DT95)
